Pathway: Ubiquinone and other terpenoid-quinone biosynthesis - Azospira inquinata
KEGG pathway aiq00130
Organism: Azospira inquinata (Prokaryotes > Bacteria > Betaproteobacteria > Azospira)
Genes are placed on KEGG's reference pathway by orthology. The organism may not use every step.
Only part of this genome's gene assignments is listed here.
Class: Metabolism > Metabolism of cofactors and vitamins

Ubiquinone biosynthesis, prokaryotes, chorismate (+ polyprenyl-PP) => ubiquinol (module M00117, complete in this genome)
1. Chorismate <=> 4-Hydroxybenzoate. 4-Hydroxybenzoate + Pyruvate <=> Chorismate (R01302, EC 4.1.3.40). Catalysed by chorismate lyase: Azoinq_11435.
2. 4-Hydroxybenzoate + all-trans-Polyprenyl diphosphate => 4-Hydroxy-3-polyprenylbenzoate. all-trans-Polyprenyl diphosphate + 4-Hydroxybenzoate <=> 4-Hydroxy-3-polyprenylbenzoate + Diphosphate (R05000, EC 2.5.1.39). Catalysed by 4-hydroxybenzoate polyprenyltransferase: ubiA (Azoinq_09515).
3. 4-Hydroxy-3-polyprenylbenzoate => 2-Polyprenylphenol. 2-Polyprenylphenol + CO2 <=> 4-Hydroxy-3-polyprenylbenzoate (R04985, EC 4.1.1.98). Catalysed by 4-hydroxy-3-polyprenylbenzoate decarboxylase: ubiD (Azoinq_09520); flavin prenyltransferase: Azoinq_07765.
4. 2-Polyprenylphenol => 2-Polyprenyl-6-hydroxyphenol. 2-Polyprenylphenol + NADPH + H+ + Oxygen <=> 2-Polyprenyl-6-hydroxyphenol + NADP+ + H2O (R08768, EC 1.14.13.240). Catalysed by 2-polyprenylphenol 6-hydroxylase: Azoinq_09490.
5. 2-Polyprenyl-6-hydroxyphenol => 2-Polyprenyl-6-methoxyphenol. 2-Polyprenyl-6-hydroxyphenol + S-Adenosyl-L-methionine <=> 2-Polyprenyl-6-methoxyphenol + S-Adenosyl-L-homocysteine (R08769, EC 2.1.1.222). Catalysed by 2-polyprenyl-6-hydroxyphenyl methylase / 3-demethylubiquinone-9 3-methyltransferase: ubiG (Azoinq_13225).
6. 2-Polyprenyl-6-methoxyphenol => 2-Methoxy-6-all-trans-polyprenyl-1,4-benzoquinol. Reaction R12658.
7. 2-Methoxy-6-all-trans-polyprenyl-1,4-benzoquinol => 5-Methoxy-2-methyl-3-(all-trans-polyprenyl)benzene-1,4-diol. S-Adenosyl-L-methionine + 2-Methoxy-6-all-trans-polyprenyl-1,4-benzoquinol <=> S-Adenosyl-L-homocysteine + 5-Methoxy-2-methyl-3-(all-trans-polyprenyl)benzene-1,4-diol (R09737, EC 2.1.1.201). Catalysed by demethylmenaquinone methyltransferase / 2-methoxy-6-polyprenyl-1,4-benzoquinol methylase: ubiE (Azoinq_07290).
8. 5-Methoxy-2-methyl-3-(all-trans-polyprenyl)benzene-1,4-diol => 3-Demethylubiquinol. 5-Methoxy-2-methyl-3-(all-trans-polyprenyl)benzene-1,4-diol + Reduced acceptor + Oxygen <=> 3-Demethylubiquinol + Acceptor + H2O (R12067, EC 1.14.99.60). Catalysed by 3-demethoxyubiquinol 3-hydroxylase: coq7 (Azoinq_04560).
9. 3-Demethylubiquinol => Ubiquinol. S-Adenosyl-L-methionine + 3-Demethylubiquinol <=> S-Adenosyl-L-homocysteine + Ubiquinol (R12657, EC 2.1.1.64). Catalysed by 2-polyprenyl-6-hydroxyphenyl methylase / 3-demethylubiquinone-9 3-methyltransferase: ubiG.

Further reactions
* 1,4-Dihydroxy-2-naphthoate + all-trans-Polyprenyl diphosphate => Demethylmenaquinol. all-trans-Polyprenyl diphosphate + 1,4-Dihydroxy-2-naphthoate <=> Demethylmenaquinol + Diphosphate + CO2 (R10757, EC 2.5.1.74). Catalysed by 1,4-dihydroxy-2-naphthoate polyprenyltransferase: Azoinq_08155, menA (Azoinq_13330).
* Demethylmenaquinol => Menaquinol. Demethylmenaquinol + S-Adenosyl-L-methionine <=> Menaquinol + S-Adenosyl-L-homocysteine (R09736, EC 2.1.1.163). Catalysed by demethylmenaquinone methyltransferase / 2-methoxy-6-polyprenyl-1,4-benzoquinol methylase: ubiE.
* Phylloquinone => Phylloquinol. Phylloquinone + NADH + H+ <=> Phylloquinol + NAD+ (R03816, EC 1.6.5.2). Catalysed by NAD(P)H dehydrogenase (quinone): Azoinq_07640, Azoinq_09310.
* Links 2-Polyprenyl-3-methyl-6-methoxy-1,4-benzoquinone and 2-Polyprenyl-3-methyl-5-hydroxy-6-methoxy-1,4-benzoquinone. 2-Polyprenyl-3-methyl-6-methoxy-1,4-benzoquinone + Reduced acceptor + Oxygen <=> 2-Polyprenyl-3-methyl-5-hydroxy-6-methoxy-1,4-benzoquinone + Acceptor + H2O (R08775, EC 1.14.13.-). Catalysed by 3-demethoxyubiquinol 3-hydroxylase: coq7.
* Menaquinone => Menaquinol. Menaquinone + H+ + NADH <=> Menaquinol + NAD+ (R02964, EC 1.6.5.2). Catalysed by NAD(P)H dehydrogenase (quinone): Azoinq_07640, Azoinq_09310.
* 2-Polyprenyl-6-methoxy-1,4-benzoquinone + S-Adenosyl-L-methionine <=> 2-Polyprenyl-3-methyl-6-methoxy-1,4-benzoquinone + S-Adenosyl-L-homocysteine (R08774). Catalysed by demethylmenaquinone methyltransferase / 2-methoxy-6-polyprenyl-1,4-benzoquinol methylase: ubiE.

Modules complete in this genome
* Ubiquinone biosynthesis, prokaryotes, chorismate (+ polyprenyl-PP) => ubiquinol (M00117)
